# Lacrimispora sp. BS-2

Carbohydrate-active enzymes of this genome, by CAZy family (locus or protein name [GenBank protein]).
Taxonomy ID: 3151850
Lineage: cellular organisms; Bacteria; Bacillati; Bacillota; Clostridia; Lachnospirales; Lachnospiraceae; Lacrimispora; unclassified Lacrimispora
Glycoside Hydrolases (GH) in 86 proteins; GlycosylTransferases (GT) in 47 proteins; Polysaccharide Lyases (PL) in 8 proteins; Carbohydrate Esterases (CE) in 5 proteins; Carbohydrate-Binding Modules (CBM) in 22 proteins

GH1 (8): ABFV83_20185 [XBS54081.1]; ABFV83_14615 [XBS53050.1]; ABFV83_11170 [XBS52402.1]; ABFV83_07770 [XBS55670.1]; ABFV83_15545 (fragment) [XBS53227.1]; ABFV83_16880 [XBS53467.1]; ABFV83_15620 (fragment) [XBS56309.1]; ABFV83_15625 (fragment) [XBS53241.1]
GH2 (3): ABFV83_09685 (fragment) [XBS56032.1]; ABFV83_16580 [XBS53418.1]; ABFV83_20160 [XBS54076.1]
GH3 (1): ABFV83_20360 (NagZ) [XBS54116.1]
GH4 (10): ABFV83_00370 [XBS54277.1]; ABFV83_13570 [XBS52855.1]; ABFV83_12250 [XBS52612.1]; ABFV83_20340 [XBS54112.1]; ABFV83_15425 [XBS53203.1]; ABFV83_14635 [XBS53054.1]; ABFV83_17105 [XBS53510.1]; ABFV83_12130 [XBS52589.1]; ABFV83_10325 [XBS56153.1]; ABFV83_10895 [XBS52347.1]
GH13 (6): ABFV83_12490 [XBS52657.1]; ABFV83_14210 [XBS52972.1]; ABFV83_00410 (TreC) [XBS54284.1]; ABFV83_12295 [XBS52620.1]; ABFV83_12815 [XBS52722.1]; ABFV83_16325 [XBS53368.1]
GH13+CBM20 (1): ABFV83_14200 [XBS52970.1]
GH18 (3): ABFV83_15320 [XBS53184.1]; ABFV83_00605 [XBS54320.1]; ABFV83_07990 [XBS55713.1]
GH18+CBM5 (2): ABFV83_11865 [XBS52536.1]; ABFV83_01240 [XBS54439.1]
GH19 (3): ABFV83_12430 [XBS52645.1]; ABFV83_12445 (fragment) [XBS52648.1]; ABFV83_12465 [XBS52652.1]
GH23 (1): ABFV83_20860 [XBS54213.1]
GH25 (2): ABFV83_19340 [XBS53931.1]; ABFV83_10790 [XBS52327.1]
GH28 (1): ABFV83_11495 [XBS52464.1]
GH29 (2): ABFV83_07985 [XBS55712.1]; ABFV83_04795 [XBS55123.1]
GH31 (1): ABFV83_11235 [XBS52415.1]
GH31+CBM35 (1): ABFV83_11230 [XBS52414.1]
GH31+CBM35+CBM35+CBM61 (1): ABFV83_11225 [XBS52413.1]
GH36 (1): ABFV83_15400 (fragment) [XBS53198.1]
GH38 (2): ABFV83_17110 [XBS53511.1]; ABFV83_03930 [XBS54956.1]
GH65 (3): ABFV83_12820 (PgmB) [XBS52723.1]; ABFV83_16575 [XBS53417.1]; ABFV83_11260 [XBS52420.1]
GH73 (1): ABFV83_10370 [XBS56162.1]
GH77 (1): ABFV83_18985 (MalQ) [XBS53864.1]
GH88 (4): ABFV83_04790 [XBS55122.1]; ABFV83_07230 [XBS55576.1]; ABFV83_13640 [XBS52867.1]; ABFV83_13800 [XBS52896.1]
GH94 (2): ABFV83_13075 [XBS52774.1]; ABFV83_03360 [XBS54844.1]
GH95 (1): ABFV83_20100 [XBS54064.1]
GH105 (2): ABFV83_13560 [XBS52853.1]; ABFV83_11525 [XBS52470.1]
GH112 (1): ABFV83_04785 (GnpA) [XBS55121.1]
GH123 (1): ABFV83_17980 (fragment) [XBS53676.1]
GH125 (2): ABFV83_11265 [XBS52421.1]; ABFV83_17050 [XBS53499.1]
GH129 (1): ABFV83_12055 [XBS52574.1]
GH136+CBMnc (1): ABFV83_03735 [XBS54917.1]
GH161 (1): ABFV83_13040 [XBS52767.1]
GH170 (3): ABFV83_14600 [XBS56302.1]; ABFV83_09895 [XBS56074.1]; ABFV83_14140 [XBS52959.1]
GH171 (1): ABFV83_20355 [XBS54115.1]
GH190 (1): ABFV83_10715 [XBS52315.1]
GHnc (1): ABFV83_17205 [XBS53530.1]
GT2 (20): ABFV83_20575 [XBS54157.1]; ABFV83_19335 [XBS53930.1]; ABFV83_20560 [XBS54154.1]; ABFV83_19530 [XBS53968.1]; ABFV83_16470 [XBS53396.1]; ABFV83_20450 [XBS54133.1]; ABFV83_19185 [XBS53902.1]; ABFV83_19220 [XBS53908.1]; ABFV83_13180 [XBS52792.1]; ABFV83_19165 [XBS53898.1]; ABFV83_19520 [XBS53966.1]; ABFV83_19370 [XBS53937.1]; ABFV83_20490 [XBS54141.1]; ABFV83_04220 [XBS55013.1]; ABFV83_16465 [XBS53395.1]; ABFV83_19410 [XBS53944.1]; ABFV83_19170 [XBS53899.1]; ABFV83_20570 (fragment) [XBS54156.1]; ABFV83_20445 [XBS54132.1]; ABFV83_19205 [XBS56326.1]
GT2+GT2 (1): ABFV83_19525 [XBS53967.1]
GT2+GT4 (1): ABFV83_19290 [XBS53921.1]
GT4 (2): ABFV83_20555 [XBS54153.1]; ABFV83_19460 [XBS53954.1]
GT5 (1): ABFV83_00985 (GlgA) [XBS54392.1]
GT8 (3): ABFV83_19405 [XBS53943.1]; ABFV83_16545 [XBS53411.1]; ABFV83_19160 [XBS53897.1]
GT28 (1): ABFV83_16210 [XBS53345.1]
GT35 (2): ABFV83_11870 [XBS52537.1]; ABFV83_02595 (fragment) [XBS54703.1]
GT51 (4): ABFV83_09500 [XBS55997.1]; ABFV83_10535 [XBS56195.1]; ABFV83_01460 [XBS54482.1]; ABFV83_03485 [XBS54868.1]
GT84+GH189 (1): ABFV83_03355 [XBS54843.1]
GT111+GT8 (2): ABFV83_19375 [XBS53938.1]; ABFV83_19395 [XBS53941.1]
GT119 (3): ABFV83_05745 [XBS55299.1]; ABFV83_06650 [XBS55462.1]; ABFV83_04475 [XBS55064.1]
GT125 (1): ABFV83_19390 [XBS53940.1]
GTnc (2): ABFV83_13170 [XBS52790.1]; ABFV83_14590 [XBS53047.1]
PL12 (4): ABFV83_17615 [XBS53609.1]; ABFV83_13635 [XBS52866.1]; ABFV83_13765 [XBS52889.1]; ABFV83_13825 [XBS52901.1]
PL21 (1): ABFV83_13755 [XBS52888.1]
PL33 (1): ABFV83_08585 [XBS55828.1]
PL37 (1): ABFV83_13815 (fragment) [XBS52899.1]
CE4 (3): ABFV83_14915 [XBS53107.1]; ABFV83_00285 [XBS54260.1]; ABFV83_04205 (PdaA) [XBS56230.1]
CE8 (1): ABFV83_05900 [XBS55328.1]
CE9 (1): ABFV83_15195 (NagA) [XBS53159.1]
CBM34+GH13 (1): ABFV83_18065 [XBS53688.1]
CBM48+GH13 (3): ABFV83_16330 (GlgB) [XBS53369.1]; ABFV83_17830 [XBS53646.1]; ABFV83_18955 (GlgB) [XBS53858.1]
CBM50 (4): ABFV83_12915 [XBS52742.1]; ABFV83_06870 [XBS55506.1]; ABFV83_20395 [XBS54122.1]; ABFV83_15060 [XBS53135.1]
CBM50+CBM50 (1): ABFV83_15760 [XBS53267.1]
CBM50+CBM50+GH18 (4): ABFV83_05615 [XBS55274.1]; ABFV83_08975 [XBS55899.1]; ABFV83_18625 [XBS53793.1]; ABFV83_04035 [XBS54977.1]
CBM50+GH18 (1): ABFV83_17695 [XBS53624.1]
CBM96+PL8+CBM96 (1): ABFV83_03740 [XBS54918.1]